Organism: Agathobacter ruminis. Proteins placed by automatic annotation (unreviewed entries).

Member: 6-carboxytetrahydropterin synthase (EC 4.1.2.50). Genes: queD (CSX02_08475, A0A2G3E2H5)
  7,8-dihydroneopterin 3'-triphosphate + H2O = 6-carboxy-5,6,7,8-tetrahydropterin + triphosphate + acetaldehyde + 2 H(+) [RHEA:27966]
Member: 7-carboxy-7-deazaguanine synthase (EC 4.3.99.3). Genes: queE (CSX02_08470, A0A2G3E269)
  6-carboxy-5,6,7,8-tetrahydropterin + H(+) = 7-carboxy-7-carbaguanine + NH4(+) [RHEA:27974]
Member: 7-cyano-7-deazaguanine synthase (EC 6.3.4.20). Genes: queC (CSX02_08460, A0A2G3E256)
  7-carboxy-7-carbaguanine + NH4(+) + 2 ATP = 7-cyano-7-carbaguanine + 2 AMP + 2 diphosphate + 2 H(+) [RHEA:27982]

Pathway: 7-cyano-7-deazaguanine biosynthesis (purine metabolism) in Agathobacter ruminis.
